Pathway: Pyruvate metabolism - Moraxella bovis
KEGG pathway mboi00620
Organism: Moraxella bovis (Prokaryotes > Bacteria > other Gammaproteobacteria > Moraxella)
Genes are placed on KEGG's reference pathway by orthology. The organism may not use every step.
Class: Metabolism > Carbohydrate metabolism

## Pyruvate oxidation, pyruvate => acetyl-CoA (module M00307, complete in this genome)
(1) Pyruvate + Thiamin diphosphate => 2-(alpha-Hydroxyethyl)thiamine diphosphate. Pyruvate + Thiamin diphosphate <=> 2-(alpha-Hydroxyethyl)thiamine diphosphate + CO2 (R00014, EC 1.2.4.1). Catalysed by pyruvate dehydrogenase E1 component: aceE (DQF64_08195).
(2) 2-(alpha-Hydroxyethyl)thiamine diphosphate + Enzyme N6-(lipoyl)lysine <=> [Dihydrolipoyllysine-residue acetyltransferase] S-acetyldihydrolipoyllysine + Thiamin diphosphate (R03270, EC 1.2.4.1). Catalysed by pyruvate dehydrogenase E1 component: aceE.
(3) [Dihydrolipoyllysine-residue acetyltransferase] S-acetyldihydrolipoyllysine <=> Acetyl-CoA + Enzyme N6-(dihydrolipoyl)lysine. Acetyl-CoA + Enzyme N6-(dihydrolipoyl)lysine <=> CoA + [Dihydrolipoyllysine-residue acetyltransferase] S-acetyldihydrolipoyllysine (R02569, EC 2.3.1.12). Catalysed by pyruvate dehydrogenase E2 component (dihydrolipoyllysine-residue acetyltransferase): DQF64_08190.
Alternative to steps 1-3: Pyruvate => Acetyl-CoA. Pyruvate + CoA + NAD+ <=> Acetyl-CoA + CO2 + NADH + H+ (R00209, EC 1.2.1.104). Catalysed by pyruvate dehydrogenase E1 component: aceE; dihydrolipoyl dehydrogenase: lpdA (DQF64_00675); pyruvate dehydrogenase E2 component (dihydrolipoyllysine-residue acetyltransferase): DQF64_08190.
(4) Enzyme N6-(dihydrolipoyl)lysine <=> Enzyme N6-(lipoyl)lysine. Enzyme N6-(dihydrolipoyl)lysine + NAD+ <=> Enzyme N6-(lipoyl)lysine + NADH + H+ (R07618, EC 1.8.1.4). Catalysed by dihydrolipoyl dehydrogenase: lpdA.

## Phosphate acetyltransferase-acetate kinase pathway, acetyl-CoA => acetate (module M00579, complete in this genome)
(1) Acetyl-CoA <=> Acetyl phosphate. Acetyl-CoA + Orthophosphate <=> CoA + Acetyl phosphate (R00230, EC 2.3.1.8). Catalysed by phosphate acetyltransferase: DQF64_03920.
(2) Acetyl phosphate <=> Acetate. ATP + Acetate <=> ADP + Acetyl phosphate (R00315, EC 2.7.2.1). Catalysed by acetate kinase: DQF64_03915.

## Further reactions
(S)-Malate <=> Pyruvate + CO2. (S)-Malate + NADP+ <=> Pyruvate + CO2 + NADPH + H+ (R00216, EC 1.1.1.40). Catalysed by malate dehydrogenase (oxaloacetate-decarboxylating)(NADP+): DQF64_10755.
Oxaloacetate <=> (S)-Malate. (S)-Malate + NAD+ <=> Oxaloacetate + NADH + H+ (R00342, EC 1.1.1.37). Catalysed by malate dehydrogenase: DQF64_11605.
Pyruvate <=> Phosphoenolpyruvate. ATP + Pyruvate + H2O <=> AMP + Phosphoenolpyruvate + Orthophosphate (R00199, EC 2.7.9.2). Catalysed by pyruvate, water dikinase: DQF64_05760.
Acetyl-CoA => Acetoacetyl-CoA. 2 Acetyl-CoA <=> CoA + Acetoacetyl-CoA (R00238, EC 2.3.1.9). Catalysed by acetyl-CoA C-acetyltransferase: DQF64_07950.
Acetyl-CoA => (S)-Malate. (S)-Malate + CoA <=> Acetyl-CoA + H2O + Glyoxylate (R00472, EC 2.3.3.9). Catalysed by malate synthase: DQF64_05880.
Acetate <=> Acetyl-CoA. Succinyl-CoA + Acetate <=> Acetyl-CoA + Succinate (R10343, EC 2.8.3.18). Catalysed by succinyl-CoA:acetate CoA-transferase: DQF64_09165.
Acetyl-CoA => Malonyl-CoA. ATP + Acetyl-CoA + HCO3- <=> ADP + Orthophosphate + Malonyl-CoA (R00742, EC 6.4.1.2). Catalysed by acetyl-CoA carboxylase, biotin carboxylase subunit: accC (DQF64_07635), accC (DQF64_09135); acetyl-CoA carboxylase carboxyl transferase subunit alpha: DQF64_01030; acetyl-CoA carboxylase carboxyl transferase subunit beta: DQF64_11370; acetyl-CoA carboxylase biotin carboxyl carrier protein: accB (DQF64_07630), DQF64_07660, accB (DQF64_09130).
Acetyl-CoA => alpha-Isopropylmalate. alpha-Isopropylmalate + CoA <=> Acetyl-CoA + 3-Methyl-2-oxobutanoic acid + H2O (R01213, EC 2.3.3.13). Catalysed by 2-isopropylmalate synthase: leuA (DQF64_08255).
Oxaloacetate <=> Phosphoenolpyruvate. GTP + Oxaloacetate <=> GDP + Phosphoenolpyruvate + CO2 (R00431, EC 4.1.1.32). Catalysed by phosphoenolpyruvate carboxykinase (GTP): DQF64_08055.
Oxaloacetate <=> Phosphoenolpyruvate. ITP + Oxaloacetate <=> IDP + Phosphoenolpyruvate + CO2 (R00726, EC 4.1.1.32). Catalysed by phosphoenolpyruvate carboxykinase (GTP): DQF64_08055.
(S)-Malate <=> Fumarate. (S)-Malate <=> Fumarate + H2O (R01082, EC 4.2.1.2). Catalysed by fumarate hydratase, class I: DQF64_13395; fumarate hydratase, class II: fumC (DQF64_09715).
(S)-Lactate => Pyruvate. (S)-Lactate + 2 Ferricytochrome c <=> Pyruvate + 2 Ferrocytochrome c + 2 H+ (R00196, EC 1.1.2.3). Catalysed by L-lactate dehydrogenase (cytochrome): DQF64_04995.
Acetaldehyde <=> Acetate. Acetaldehyde + NADP+ + H2O <=> Acetate + NADPH + H+ (R00711, EC 1.2.1.-). Catalysed by aldehyde dehydrogenase: DQF64_03880.
(R)-S-Lactoylglutathione => (R)-Lactate. (R)-S-Lactoylglutathione + H2O <=> Glutathione + (R)-Lactate (R01736, EC 3.1.2.6). Catalysed by hydroxyacylglutathione hydrolase: gloB (DQF64_08500).
(R)-S-Lactoylglutathione <=> Methylglyoxal. (R)-S-Lactoylglutathione <=> Glutathione + Methylglyoxal (R02530, EC 4.4.1.5). Catalysed by lactoylglutathione lyase: gloA (DQF64_03425).

## Modules complete in this genome
Phosphate acetyltransferase-acetate kinase pathway, acetyl-CoA => acetate (M00579)
Pyruvate oxidation, pyruvate => acetyl-CoA (M00307)
